Glycerophospholipid metabolism - Ostrinia nubilalis (European corn borer)
KEGG pathway onu00564
Organism: Ostrinia nubilalis (European corn borer) (Eukaryotes > Animals > Insects > Lepidoptera)
The steps and any description are KEGG's general ones. This genome's genes are matched to them by orthology.
Class: Metabolism > Lipid metabolism

[Phosphatidylcholine (PC) biosynthesis, choline => PC (module M00090, complete in this genome)]
1. Choline => Choline phosphate. ATP + Choline <=> ADP + Choline phosphate (R01021, EC 2.7.1.32). Catalysed by choline/ethanolamine kinase: 135085676.
2. Choline phosphate => CDP-choline. CTP + Choline phosphate <=> Diphosphate + CDP-choline (R01890, EC 2.7.7.15). Catalysed by choline-phosphate cytidylyltransferase: 135084233.
3. CDP-choline => Phosphatidylcholine. CDP-choline + 1,2-Diacyl-sn-glycerol <=> CMP + Phosphatidylcholine (R01321, EC 2.7.8.2). Catalysed by choline/ethanolamine phosphotransferase: bbc (135073031).

[Phosphatidylethanolamine (PE) biosynthesis, ethanolamine => PE (module M00092, complete in this genome)]
1. Ethanolamine => Ethanolamine phosphate. ATP + Ethanolamine <=> ADP + Ethanolamine phosphate (R01468, EC 2.7.1.82). Catalysed by ethanolamine kinase: eas (135073266); choline/ethanolamine kinase: 135085676.
2. Ethanolamine phosphate => CDP-ethanolamine. CTP + Ethanolamine phosphate <=> Diphosphate + CDP-ethanolamine (R02038, EC 2.7.7.14). Catalysed by ethanolamine-phosphate cytidylyltransferase: Pect (135077614).
3. CDP-ethanolamine => Phosphatidylethanolamine. CDP-ethanolamine + 1,2-Diacyl-sn-glycerol <=> CMP + Phosphatidylethanolamine (R02057, EC 2.7.8.1). Catalysed by ethanolaminephosphotransferase: 135072797, 135082864, 135082919; choline/ethanolamine phosphotransferase: bbc.

[Phosphatidylethanolamine (PE) biosynthesis, PA => PS => PE (module M00093, partly present)]
1. Phosphatidate => CDP-diacylglycerol. CTP + Phosphatidate <=> Diphosphate + CDP-diacylglycerol (R01799, EC 2.7.7.41). Catalysed by phosphatidate cytidylyltransferase: Cds (135071253).
2. CDP-diacylglycerol => Phosphatidylserine. Reaction R01800. No gene is listed for this step.
3. Phosphatidylserine => Phosphatidylethanolamine. Phosphatidylserine <=> Phosphatidylethanolamine + CO2 (R02055, EC 4.1.1.65). Catalysed by phosphatidylserine decarboxylase: Pisd (135085436).

[Further reactions]
Choline => Acetylcholine. Acetyl-CoA + Choline <=> CoA + Acetylcholine (R01023, EC 2.3.1.6). Catalysed by choline O-acetyltransferase: ChAT (135076429).
Acetylcholine => Choline. Acetylcholine + H2O <=> Choline + Acetate (R01026, EC 3.1.1.7). Catalysed by acetylcholinesterase: 135071617, ace2 (135073882), 135076339, 135076363, ace1 (135084835).
Phosphatidylcholine => Phosphatidate. Phosphatidylcholine + H2O <=> Phosphatidate + Choline (R01310, EC 3.1.4.4). Catalysed by phospholipase D1/2: Pld (135073403); phospholipase D3/4: 135076295.
Phosphatidate => 1,2-Diacyl-sn-glycerol. Phosphatidate + H2O <=> 1,2-Diacyl-sn-glycerol + Orthophosphate (R02239, EC 3.1.3.4). Catalysed by phospholipid phosphatase: 135079822, 135079823, 135079839, 135080085, 135080091, 135080095; phosphatidate phosphatase LPIN: Lpin (135088326); diacylglycerol diphosphate phosphatase / phosphatidate phosphatase: 135086034.
1,2-Diacyl-sn-glycerol => Phosphatidate. ATP + 1,2-Diacyl-sn-glycerol <=> ADP + Phosphatidate (R02240, EC 2.7.1.107). Catalysed by diacylglycerol kinase (ATP): rdgA (135073187), Dgkepsilon (135074555), 135076723, 135079036, Dgk (135084803).
Phosphatidylcholine => 1-Acyl-sn-glycero-3-phosphocholine. Phosphatidylcholine + H2O <=> 1-Acyl-sn-glycero-3-phosphocholine + Fatty acid (R01315, EC 3.1.1.4). Catalysed by secretory phospholipase A2: 135076578, GXIVsPLA2 (135078855), 135082185, 135086062; phospholipase B1, membrane-associated: 135074103; calcium-independent phospholipase A2: iPLA2-VIA (135077681).
1-Acyl-sn-glycero-3-phosphocholine => Phosphatidylcholine. Acyl-CoA + 1-Acyl-sn-glycero-3-phosphocholine <=> CoA + Phosphatidylcholine (R01318, EC 2.3.1.23). Catalysed by lysophosphatidylcholine acyltransferase / lyso-PAF acetyltransferase: LPCAT (135077344); lysophospholipid acyltransferase 5: nes (135086856).
1-Acyl-sn-glycero-3-phosphocholine => sn-Glycero-3-phosphocholine. 1-Acyl-sn-glycero-3-phosphocholine + H2O <=> sn-Glycero-3-phosphocholine + Fatty acid (R02746, EC 3.1.1.5). Catalysed by lysophospholipase III: 135087508; phospholipase B1, membrane-associated: 135074103; lysophospholipid hydrolase: sws (135080069).
sn-Glycero-3-phosphocholine => sn-Glycerol 3-phosphate + Choline. sn-Glycero-3-phosphocholine + H2O <=> Choline + sn-Glycerol 3-phosphate (R01030, EC 3.1.4.2). Catalysed by glycerophosphocholine phosphodiesterase GPCPD1: 135087890.
sn-Glycerol 3-phosphate <=> Glycerone phosphate. sn-Glycerol 3-phosphate + NAD+ <=> Glycerone phosphate + NADH + H+ (R00842, EC 1.1.1.8). Catalysed by glycerol-3-phosphate dehydrogenase (NAD+): Gpdh1 (135073912).
Glycerone phosphate => Acylglycerone phosphate. Acyl-CoA + Glycerone phosphate <=> CoA + Acylglycerone phosphate (R01013, EC 2.3.1.42). Catalysed by glyceronephosphate O-acyltransferase: Dhap-at (135080688).
1-Acyl-sn-glycerol 3-phosphate => Phosphatidate. Phosphatidate + CoA <=> 1-Acyl-sn-glycerol 3-phosphate + Acyl-CoA (R02241, EC 2.3.1.51). Catalysed by lysophosphatidate acyltransferase: 135081260, 135081271, Agpat1 (135086219), 135086383; lysocardiolipin and lysophospholipid acyltransferase: 135076245; lysophospholipid acyltransferase 1/2: oys (135074556); lysophosphatidic acid acyltransferase / lysophosphatidylinositol acyltransferase: 135071103.
sn-Glycerol 3-phosphate <=> Glycerone phosphate. sn-Glycerol 3-phosphate + FAD <=> Glycerone phosphate + FADH2 (R00848, EC 1.1.5.3). Catalysed by glycerol-3-phosphate dehydrogenase: Gpo1 (135087621).
sn-Glycerol 3-phosphate => 1-Acyl-sn-glycerol 3-phosphate. sn-Glycerol 3-phosphate + Acyl-CoA <=> 1-Acyl-sn-glycerol 3-phosphate + CoA (R00851, EC 2.3.1.15). Catalysed by glycerol-3-phosphate O-acyltransferase 1/2: mino (135083655); glycerol-3-phosphate O-acyltransferase 3/4: Gpat4 (135086094).
Phosphatidylcholine => Phosphatidylserine. Phosphatidylcholine + L-Serine <=> Phosphatidylserine + Choline (R07377). Catalysed by phosphatidylserine synthase 1: l(3)77CDf (135087932).
2-Acyl-sn-glycero-3-phosphocholine => sn-Glycero-3-phosphocholine. 2-Acyl-sn-glycero-3-phosphocholine + H2O <=> sn-Glycero-3-phosphocholine + Fatty acid (R02747, EC 3.1.1.5). Catalysed by lysophospholipase II: Apt1 (135077556); phospholipase B1, membrane-associated: 135074103; lysophospholipid hydrolase: sws.
Phosphatidylethanolamine => Phosphatidate. Phosphatidylethanolamine + H2O <=> Ethanolamine + Phosphatidate (R02051, EC 3.1.4.4). Catalysed by phospholipase D1/2: Pld; phospholipase D3/4: 135076295.
Phosphatidylethanolamine => Ethanolamine phosphate + 1,2-Diacyl-sn-glycerol. Phosphatidylethanolamine + H2O <=> 1,2-Diacyl-sn-glycerol + Ethanolamine phosphate (R02052, EC 3.1.4.62). Catalysed by sphingomyelin synthase / ceramide phosphoethanolamine synthase / phosphatidylethanolamine phospholipase C: 135073032; ceramide phosphoethanolamine synthase / phosphatidylethanolamine phospholipase C: 135088546.
Ethanolamine phosphate => Acetaldehyde. Ethanolamine phosphate + H2O <=> Acetaldehyde + Ammonia + Orthophosphate (R00748, EC 4.2.3.2). Catalysed by ethanolamine-phosphate phospho-lyase: 135073936.
Phosphatidylethanolamine => 1-Acyl-sn-glycero-3-phosphoethanolamine. Phosphatidylethanolamine + H2O <=> 1-Acyl-sn-glycero-3-phosphoethanolamine + Fatty acid (R02053, EC 3.1.1.4). Catalysed by secretory phospholipase A2: 135076578, GXIVsPLA2, 135082185, 135086062; phospholipase B1, membrane-associated: 135074103; calcium-independent phospholipase A2: iPLA2-VIA.
1-Acyl-sn-glycero-3-phosphoethanolamine => sn-Glycero-3-phosphoethanolamine. 1-Acyl-sn-glycero-3-phosphoethanolamine + H2O <=> Fatty acid + sn-Glycero-3-phosphoethanolamine (R03416, EC 3.1.1.5). Catalysed by phospholipase B1, membrane-associated: 135074103; lysophospholipid hydrolase: sws.
sn-Glycero-3-phosphoethanolamine => Ethanolamine + sn-Glycerol 3-phosphate. sn-Glycero-3-phosphoethanolamine + H2O <=> Ethanolamine + sn-Glycerol 3-phosphate (R01470, EC 3.1.4.2). Catalysed by glycerophosphocholine phosphodiesterase GPCPD1: 135087890.
1-Acyl-sn-glycero-3-phosphoethanolamine => Phosphatidylethanolamine. Phosphatidylethanolamine + CoA <=> 1-Acyl-sn-glycero-3-phosphoethanolamine + Acyl-CoA (R04480, EC 2.3.1.23). Catalysed by lysophospholipid acyltransferase 5: nes; lysophospholipid acyltransferase 1/2: oys.
2-Acyl-sn-glycero-3-phosphoethanolamine => sn-Glycero-3-phosphoethanolamine. 2-Acyl-sn-glycero-3-phosphoethanolamine + H2O <=> Fatty acid + sn-Glycero-3-phosphoethanolamine (R03417, EC 3.1.1.5). Catalysed by lysophospholipase II: Apt1; phospholipase B1, membrane-associated: 135074103; lysophospholipid hydrolase: sws.
CDP-diacylglycerol => Phosphatidylglycerophosphate. CDP-diacylglycerol + sn-Glycerol 3-phosphate <=> CMP + Phosphatidylglycerophosphate (R01801, EC 2.7.8.5). Catalysed by CDP-diacylglycerol---glycerol-3-phosphate 3-phosphatidyltransferase: PGS1 (135074634).
CDP-diacylglycerol + Phosphatidylglycerol => Cardiolipin. Phosphatidylglycerol + CDP-diacylglycerol <=> Cardiolipin + CMP (R02030, EC 2.7.8.41). Catalysed by cardiolipin synthase (CMP-forming): CLS (135080676).
Monolysocardiolipin => Cardiolipin. Acyl-CoA + Monolysocardiolipin <=> CoA + Cardiolipin (R09037, EC 2.3.1.-). Catalysed by monolysocardiolipin acyltransferase: Taz (135080171); lysocardiolipin and lysophospholipid acyltransferase: 135076245.
CDP-diacylglycerol => 1-Phosphatidyl-D-myo-inositol. CDP-diacylglycerol + myo-Inositol <=> CMP + 1-Phosphatidyl-D-myo-inositol (R01802, EC 2.7.8.11). Catalysed by CDP-diacylglycerol--inositol 3-phosphatidyltransferase: Pis (135082338).
1-Acylglycerophosphoinositol => 1-Phosphatidyl-D-myo-inositol. Acyl-CoA + 1-Acylglycerophosphoinositol <=> CoA + 1-Phosphatidyl-D-myo-inositol (R09034, EC 2.3.1.-). Catalysed by lysocardiolipin and lysophospholipid acyltransferase: 135076245; lysophospholipid acyltransferase 7: frj (135074487), 135075576; lysophosphatidic acid acyltransferase / lysophosphatidylinositol acyltransferase: 135071103.
1-Acyl-sn-glycero-3-phosphoserine => Phosphatidylserine. Acyl-CoA + 1-Acyl-sn-glycero-3-phosphoserine <=> CoA + Phosphatidylserine (R09035, EC 2.3.1.-). Catalysed by lysophospholipid acyltransferase 5: nes; lysophospholipid acyltransferase 1/2: oys.
1-Acyl-sn-glycero-3-phosphoglycerol => Phosphatidylglycerol. Acyl-CoA + 1-Acyl-sn-glycero-3-phosphoglycerol <=> CoA + Phosphatidylglycerol (R09036, EC 2.3.1.-). Catalysed by lysophosphatidylcholine acyltransferase / lyso-PAF acetyltransferase: LPCAT; lysocardiolipin and lysophospholipid acyltransferase: 135076245; lysophosphatidylglycerol acyltransferase 1: 135077965.

[Modules complete in this genome]
Phosphatidylcholine (PC) biosynthesis, choline => PC (M00090)
Phosphatidylethanolamine (PE) biosynthesis, ethanolamine => PE (M00092)
